# Solute transport > channels > MIP family

Organism: Arabidopsis thaliana
Source: MapMan bin assignment (MapMan store resource 532)

Solute transport > channels > MIP family > Nodulin-26-like intrinsic protein (NIP) (9):
NIP1;2, NIP2;1, NIP3;1, NIP4;1, NIP4;2, NIP5;1, NIP6;1, NIP7;1, NLM1

Solute transport > channels > MIP family > plasma membrane intrinsic protein (PIP) (13):
- PIP1C (plasma membrane intrinsic protein 1C)
- PIP2;5 (plasma membrane intrinsic protein 2;5)
- PIP2B (plasma membrane intrinsic protein 2)
- PIP1B (plasma membrane intrinsic protein 1B)
- PIP1;5 (plasma membrane intrinsic protein 1;5)
- PIP3 (plasma membrane intrinsic protein 3)
- PIP2E (plasma membrane intrinsic protein 2E)
- RD28 (Aquaporin-like superfamily protein)
- PIP1A (plasma membrane intrinsic protein 1A)
- PIP2A (plasma membrane intrinsic protein 2A)
- PIP2;8 (plasma membrane intrinsic protein 2;8)
- PIP2;4 (plasma membrane intrinsic protein 2;4)
- PIP1;4 (plasma membrane intrinsic protein 1;4)

Solute transport > channels > MIP family > tonoplast intrinsic protein (TIP) (10):
TIP2, BETA-TIP, TIP5;1, DELTA-TIP, TIP4;1, TIP2;3, TIP3;1, TIP1;3, GAMMA-TIP, TIP2;2

Solute transport > channels > MIP family > small basic intrinsic protein (SIP) (3):
SIP1A, SIP1;2, SIP2;1

Identifier: 24.3.1
Parent bin: Solute transport > channels
Child terms with annotated genes: Solute transport > channels > MIP family > Nodulin-26-like intrinsic protein (NIP) (9); Solute transport > channels > MIP family > plasma membrane intrinsic protein (PIP) (13); Solute transport > channels > MIP family > tonoplast intrinsic protein (TIP) (10); Solute transport > channels > MIP family > small basic intrinsic protein (SIP) (3)
